# Kalax.0049s0102 targets (part 2 of 2)

Organism: Kalanchoe marnieriana
Source: PlantRegMap
Method: promoter scan with the factor's binding motif, no further support

Genes with the motif in their promoter, continued:
Kalax.0492s0041 Kalax.0077s0010 Kalax.0298s0019 Kalax.0097s0033 Kalax.0060s0057 Kalax.0034s0001 Kalax.0793s0010 Kalax.0580s0025 Kalax.1525s0005 Kalax.0011s0069 Kalax.1102s0007 Kalax.0654s0006 Kalax.0012s0140 Kalax.1184s0002 Kalax.0634s0001 Kalax.0494s0013 Kalax.0056s0077 Kalax.0112s0037 Kalax.0854s0021 Kalax.0091s0004 Kalax.0013s0152 Kalax.0332s0018 Kalax.0078s0089 Kalax.0465s0019 Kalax.0027s0002
Kalax.0029s0157 Kalax.0820s0010 Kalax.0177s0008 Kalax.0007s0055 Kalax.0014s0030 Kalax.0354s0029 Kalax.0357s0025 Kalax.0367s0016 Kalax.0106s0071 Kalax.0545s0032 Kalax.0097s0026 Kalax.0143s0040 Kalax.0426s0014 Kalax.0181s0070 Kalax.0500s0012 Kalax.0007s0159 Kalax.0555s0029 Kalax.0643s0003 Kalax.0349s0005 Kalax.0348s0021 Kalax.0819s0004 Kalax.0560s0012 Kalax.0036s0147 Kalax.0320s0024 Kalax.0164s0004
Kalax.0223s0032 Kalax.0053s0084 Kalax.0016s0060 Kalax.0256s0045 Kalax.0091s0059 Kalax.0104s0082 Kalax.1294s0005 Kalax.0126s0026 Kalax.0116s0031 Kalax.0104s0080 Kalax.1258s0008 Kalax.0493s0058 Kalax.0831s0016 Kalax.0047s0092 Kalax.0188s0005 Kalax.1289s0005 Kalax.0591s0005 Kalax.0870s0011 Kalax.0227s0022 Kalax.0048s0061 Kalax.0618s0010 Kalax.0150s0074 Kalax.0393s0020 Kalax.0067s0035 Kalax.0704s0027
Kalax.0369s0043 Kalax.0393s0032 Kalax.0411s0026 Kalax.0925s0005 Kalax.1309s0003 Kalax.0164s0092 Kalax.1006s0008 Kalax.0464s0034 Kalax.0112s0052 Kalax.0097s0035 Kalax.0287s0013 Kalax.0872s0001 Kalax.0158s0026 Kalax.0023s0122 Kalax.0208s0047 Kalax.0022s0127 Kalax.2529s0001 Kalax.0005s0005 Kalax.0067s0044 Kalax.0579s0013 Kalax.0311s0026 Kalax.0034s0132 Kalax.0186s0051 Kalax.0064s0057 Kalax.0487s0034
Kalax.0019s0121 Kalax.0840s0008 Kalax.0007s0031 Kalax.1497s0006 Kalax.0984s0006 Kalax.0298s0053 Kalax.0600s0003 Kalax.0237s0049 Kalax.0026s0088 Kalax.0185s0026 Kalax.0248s0036 Kalax.0106s0067 Kalax.0216s0005 Kalax.0339s0026 Kalax.0006s0027 Kalax.0267s0006 Kalax.0776s0009 Kalax.1066s0001 Kalax.0294s0032 Kalax.1127s0005 Kalax.0001s0240 Kalax.0010s0147 Kalax.1407s0003 Kalax.0738s0014 Kalax.0136s0015
Kalax.0015s0016 Kalax.0248s0048 Kalax.0441s0040 Kalax.0191s0039 Kalax.1350s0003 Kalax.0520s0008 Kalax.0309s0030 Kalax.0336s0053 Kalax.0267s0036 Kalax.0011s0181 Kalax.0739s0021 Kalax.0196s0012 Kalax.0333s0036 Kalax.0177s0044 Kalax.0922s0003 Kalax.0208s0031 Kalax.0179s0038 Kalax.0186s0015 Kalax.0159s0055 Kalax.0162s0095 Kalax.0104s0088 Kalax.0347s0046 Kalax.0660s0001 Kalax.0117s0068 Kalax.0893s0004
Kalax.0144s0008 Kalax.0092s0054 Kalax.0128s0023 Kalax.1341s0002 Kalax.0008s0206 Kalax.0603s0028 Kalax.0481s0018 Kalax.0070s0024 Kalax.0011s0167 Kalax.0817s0006 Kalax.0666s0004 Kalax.0026s0072 Kalax.0454s0007 Kalax.0363s0012 Kalax.0051s0060 Kalax.0476s0036 Kalax.0196s0095 Kalax.0140s0026 Kalax.0746s0018 Kalax.0958s0002 Kalax.0095s0016 Kalax.0196s0098 Kalax.0005s0285 Kalax.0076s0030 Kalax.0182s0069
Kalax.0801s0008 Kalax.0109s0029 Kalax.0760s0013 Kalax.0185s0015 Kalax.0402s0028 Kalax.0670s0020 Kalax.0252s0028 Kalax.0524s0013 Kalax.0445s0012 Kalax.0033s0110 Kalax.0336s0035 Kalax.1171s0005 Kalax.0064s0032 Kalax.0131s0072 Kalax.0256s0026 Kalax.0109s0041 Kalax.0006s0109 Kalax.0555s0024 Kalax.0478s0004 Kalax.0104s0055 Kalax.0822s0009 Kalax.0060s0028 Kalax.0015s0007 Kalax.0276s0018 Kalax.0099s0010
Kalax.0223s0035 Kalax.1167s0007 Kalax.0231s0036 Kalax.0902s0004 Kalax.0483s0022 Kalax.0407s0025 Kalax.0200s0033 Kalax.0184s0003 Kalax.0003s0232 Kalax.0035s0125 Kalax.0658s0017 Kalax.0693s0019 Kalax.0012s0081 Kalax.0011s0075 Kalax.0101s0002 Kalax.0096s0053 Kalax.0554s0029 Kalax.1145s0004 Kalax.0146s0005 Kalax.0563s0009 Kalax.0685s0023 Kalax.0424s0007 Kalax.0014s0157 Kalax.1498s0002 Kalax.0039s0087
Kalax.0022s0159 Kalax.0041s0040 Kalax.0315s0034 Kalax.0445s0044 Kalax.0105s0070 Kalax.0270s0021 Kalax.0005s0297 Kalax.0528s0013 Kalax.0664s0008 Kalax.1118s0015 Kalax.0711s0022 Kalax.1399s0006 Kalax.0682s0017 Kalax.0005s0165 Kalax.1234s0002 Kalax.0106s0015 Kalax.0670s0023 Kalax.0610s0028 Kalax.0308s0037 Kalax.0596s0035 Kalax.0093s0021 Kalax.0181s0074 Kalax.0268s0052 Kalax.0096s0029 Kalax.0039s0073
Kalax.1081s0006 Kalax.0186s0067 Kalax.0007s0099 Kalax.0820s0009 Kalax.0607s0015 Kalax.0104s0065 Kalax.0325s0022 Kalax.0014s0102 Kalax.0409s0030 Kalax.0232s0005 Kalax.0044s0135 Kalax.0092s0048 Kalax.0510s0011 Kalax.0080s0040 Kalax.1083s0010 Kalax.1038s0009 Kalax.0943s0010 Kalax.0855s0007 Kalax.0820s0006 Kalax.0108s0053 Kalax.0160s0019 Kalax.0375s0053 Kalax.0051s0011 Kalax.0292s0019 Kalax.0004s0126
Kalax.1011s0009 Kalax.0038s0120 Kalax.0742s0010 Kalax.0892s0007 Kalax.0532s0007 Kalax.0654s0025 Kalax.0042s0110 Kalax.0095s0082 Kalax.1001s0015 Kalax.0577s0011 Kalax.0063s0019 Kalax.0029s0090 Kalax.0122s0066 Kalax.0003s0294 Kalax.1235s0004 Kalax.0124s0040 Kalax.1015s0008 Kalax.0423s0010 Kalax.0142s0048 Kalax.0618s0018 Kalax.0060s0109 Kalax.0001s0126 Kalax.1309s0004 Kalax.0055s0034 Kalax.0239s0044
Kalax.0554s0003 Kalax.0104s0090 Kalax.0007s0034 Kalax.0198s0039 Kalax.0493s0002 Kalax.0196s0026 Kalax.0114s0097 Kalax.0082s0040 Kalax.0873s0023 Kalax.0159s0021 Kalax.0750s0006 Kalax.0329s0047 Kalax.0020s0013 Kalax.0032s0062 Kalax.0013s0079 Kalax.0206s0026 Kalax.0063s0091 Kalax.0356s0035 Kalax.0147s0007 Kalax.0566s0013 Kalax.0204s0055 Kalax.0341s0053 Kalax.0057s0037 Kalax.0024s0027 Kalax.0512s0012
Kalax.0049s0029 Kalax.0110s0017 Kalax.0044s0084 Kalax.0132s0039 Kalax.0032s0111 Kalax.0335s0005 Kalax.0043s0002 Kalax.0943s0018 Kalax.0544s0040 Kalax.1161s0009 Kalax.0752s0002 Kalax.0930s0007 Kalax.0695s0001 Kalax.2010s0001 Kalax.0139s0030 Kalax.0012s0243 Kalax.0527s0018 Kalax.1026s0002 Kalax.1129s0005 Kalax.1398s0002 Kalax.0952s0001 Kalax.0281s0027 Kalax.0366s0032 Kalax.0034s0063 Kalax.0044s0082
Kalax.0544s0007 Kalax.0621s0020 Kalax.0451s0042 Kalax.0525s0004 Kalax.0057s0036 Kalax.0120s0068 Kalax.0366s0034 Kalax.0289s0028 Kalax.0013s0030 Kalax.0051s0061 Kalax.0329s0008 Kalax.0133s0025 Kalax.0052s0066 Kalax.0052s0051 Kalax.0051s0100 Kalax.0014s0149 Kalax.0330s0026 Kalax.0709s0008 Kalax.0100s0034 Kalax.0856s0002 Kalax.0042s0011 Kalax.0205s0022 Kalax.1430s0007 Kalax.0441s0021 Kalax.0181s0002
Kalax.0873s0016 Kalax.0566s0020 Kalax.0457s0002 Kalax.0037s0010 Kalax.0228s0037 Kalax.0232s0010 Kalax.1093s0003 Kalax.0442s0032 Kalax.0858s0013 Kalax.0002s0052 Kalax.0038s0038 Kalax.0915s0001 Kalax.0034s0088 Kalax.1413s0005 Kalax.0034s0194 Kalax.0684s0002 Kalax.0116s0035 Kalax.0602s0023 Kalax.1347s0001 Kalax.0263s0007 Kalax.0216s0009 Kalax.0713s0024 Kalax.0203s0031 Kalax.0211s0037 Kalax.0097s0087
Kalax.0687s0009 Kalax.0982s0013 Kalax.0859s0007 Kalax.0240s0019 Kalax.0396s0024 Kalax.0068s0020 Kalax.0119s0023 Kalax.0099s0051 Kalax.0451s0021 Kalax.0445s0007 Kalax.0333s0021 Kalax.1128s0002 Kalax.0141s0030 Kalax.0055s0104 Kalax.0152s0024 Kalax.0958s0008 Kalax.0874s0012 Kalax.0960s0007 Kalax.0053s0093 Kalax.1558s0004 Kalax.0015s0148 Kalax.0973s0010 Kalax.0598s0011 Kalax.0398s0031 Kalax.0185s0022
Kalax.2221s0001 Kalax.0172s0032 Kalax.0237s0029 Kalax.0356s0036 Kalax.0329s0019 Kalax.0444s0004 Kalax.0716s0011 Kalax.0345s0049 Kalax.0469s0021 Kalax.0256s0050 Kalax.0255s0031 Kalax.0031s0117 Kalax.0371s0057 Kalax.0328s0017 Kalax.0002s0248 Kalax.0269s0029 Kalax.0660s0028 Kalax.0457s0044 Kalax.0711s0026 Kalax.0160s0049 Kalax.0199s0047 Kalax.0003s0177 Kalax.0157s0054 Kalax.0002s0082 Kalax.0123s0044
Kalax.0068s0055 Kalax.0004s0048 Kalax.0016s0086 Kalax.0554s0012 Kalax.0056s0069 Kalax.0834s0010 Kalax.0352s0046 Kalax.0091s0053 Kalax.0075s0062 Kalax.0644s0017 Kalax.0069s0025 Kalax.0457s0031 Kalax.0049s0150 Kalax.0100s0046 Kalax.0911s0003 Kalax.0140s0027 Kalax.1422s0001 Kalax.1601s0002 Kalax.0706s0015 Kalax.0238s0054 Kalax.0638s0020 Kalax.2328s0001 Kalax.0630s0010 Kalax.1041s0015 Kalax.0029s0031
Kalax.0478s0009 Kalax.1278s0002 Kalax.0493s0057 Kalax.0049s0003 Kalax.0390s0024 Kalax.0355s0015 Kalax.0243s0002 Kalax.0057s0008 Kalax.0391s0030 Kalax.0190s0059 Kalax.0057s0107 Kalax.0544s0012 Kalax.0732s0004 Kalax.0162s0052 Kalax.0393s0024 Kalax.0154s0038 Kalax.0057s0038 Kalax.0036s0084 Kalax.1428s0003 Kalax.0220s0049 Kalax.0005s0203 Kalax.0618s0019 Kalax.0018s0106 Kalax.0003s0288 Kalax.0535s0017
Kalax.0028s0051 Kalax.0420s0053 Kalax.0356s0026 Kalax.0126s0003 Kalax.0319s0048 Kalax.0466s0019 Kalax.0110s0082 Kalax.0161s0031 Kalax.0298s0040 Kalax.0322s0001 Kalax.0156s0063 Kalax.0042s0147 Kalax.0012s0020 Kalax.0061s0005 Kalax.0229s0009 Kalax.0151s0053 Kalax.0241s0033 Kalax.0136s0090 Kalax.0122s0062 Kalax.0086s0048 Kalax.0010s0039 Kalax.0163s0030 Kalax.0096s0023 Kalax.1463s0001 Kalax.0004s0208
Kalax.0049s0037 Kalax.0129s0007 Kalax.0403s0039 Kalax.0053s0032 Kalax.0814s0011 Kalax.0028s0161 Kalax.0977s0011 Kalax.1319s0003 Kalax.0423s0027 Kalax.0215s0026 Kalax.0728s0003 Kalax.0046s0037 Kalax.0034s0114 Kalax.0085s0098 Kalax.0227s0058 Kalax.0001s0102 Kalax.0279s0045 Kalax.1343s0006 Kalax.0208s0018 Kalax.0030s0147 Kalax.0063s0036 Kalax.0292s0010 Kalax.0552s0015 Kalax.0598s0007 Kalax.0773s0024
Kalax.0109s0054 Kalax.0011s0193 Kalax.1307s0001 Kalax.1134s0001 Kalax.0110s0057 Kalax.0423s0013 Kalax.0012s0261 Kalax.0094s0065 Kalax.0634s0019 Kalax.0073s0016 Kalax.0146s0073 Kalax.0132s0070 Kalax.0113s0002 Kalax.0162s0011 Kalax.0249s0011 Kalax.1405s0003 Kalax.0383s0004 Kalax.0527s0008 Kalax.0006s0154 Kalax.0510s0008 Kalax.0399s0032 Kalax.0052s0121 Kalax.0120s0040 Kalax.0340s0021 Kalax.0015s0110
Kalax.0239s0038 Kalax.1438s0003 Kalax.0268s0033 Kalax.0833s0020 Kalax.0085s0026 Kalax.0123s0043 Kalax.0059s0067 Kalax.1261s0003 Kalax.0981s0001 Kalax.0162s0004 Kalax.0252s0021 Kalax.0130s0026 Kalax.0017s0018 Kalax.0114s0101 Kalax.0026s0036 Kalax.1176s0010 Kalax.0170s0034 Kalax.0399s0018 Kalax.0836s0018 Kalax.0176s0022 Kalax.0578s0013 Kalax.0062s0025 Kalax.0748s0012 Kalax.0157s0040 Kalax.0002s0268
Kalax.0004s0010 Kalax.1560s0004 Kalax.0235s0024 Kalax.0016s0009 Kalax.0024s0164 Kalax.0545s0020 Kalax.1206s0009 Kalax.0370s0003 Kalax.0320s0013 Kalax.0114s0102 Kalax.0140s0055 Kalax.0142s0073 Kalax.0049s0101 Kalax.0075s0010 Kalax.0004s0023 Kalax.0254s0013 Kalax.0333s0007 Kalax.0130s0077 Kalax.1297s0007 Kalax.0010s0272 Kalax.0059s0070 Kalax.0067s0109 Kalax.1076s0001 Kalax.0058s0047 Kalax.0013s0060
Kalax.1382s0002 Kalax.0501s0013 Kalax.0201s0010 Kalax.0559s0030 Kalax.0181s0080 Kalax.0410s0023 Kalax.0860s0012 Kalax.0279s0013 Kalax.0372s0024 Kalax.0043s0003 Kalax.1515s0004 Kalax.0064s0003 Kalax.0399s0022 Kalax.0468s0030 Kalax.0550s0002 Kalax.0277s0065 Kalax.0162s0084 Kalax.0181s0028 Kalax.0019s0046 Kalax.0109s0015 Kalax.0039s0168 Kalax.0492s0014 Kalax.0140s0001 Kalax.0778s0006 Kalax.0192s0006
Kalax.0493s0041 Kalax.0842s0001 Kalax.0141s0071 Kalax.0137s0076 Kalax.0279s0008 Kalax.1351s0006 Kalax.0051s0065 Kalax.0363s0013 Kalax.0120s0041 Kalax.0768s0004 Kalax.0310s0048 Kalax.0197s0025 Kalax.0037s0060 Kalax.0179s0046 Kalax.0756s0012 Kalax.0679s0008 Kalax.1156s0006 Kalax.0004s0149 Kalax.0508s0015 Kalax.0445s0043 Kalax.0090s0066 Kalax.0002s0174 Kalax.0675s0014 Kalax.0402s0042 Kalax.0008s0153
Kalax.0064s0054 Kalax.0030s0104 Kalax.0085s0024 Kalax.0015s0100 Kalax.0409s0026 Kalax.0010s0166 Kalax.0568s0012 Kalax.0641s0016 Kalax.0090s0013 Kalax.0161s0029 Kalax.0053s0021 Kalax.0469s0010 Kalax.0011s0066 Kalax.1015s0005 Kalax.0928s0009 Kalax.1247s0007 Kalax.0335s0031 Kalax.0030s0125 Kalax.0037s0069 Kalax.0703s0016 Kalax.0857s0002 Kalax.0140s0025 Kalax.0261s0036 Kalax.0195s0022 Kalax.0545s0018
Kalax.1046s0002 Kalax.0001s0097 Kalax.0116s0066 Kalax.0076s0006 Kalax.0007s0225 Kalax.0008s0198 Kalax.0117s0087 Kalax.0091s0089 Kalax.0056s0080 Kalax.0868s0002 Kalax.0438s0036 Kalax.0100s0071 Kalax.0142s0025 Kalax.0002s0024 Kalax.0002s0162 Kalax.0076s0019 Kalax.0739s0009 Kalax.1524s0005 Kalax.1139s0007 Kalax.0327s0006 Kalax.0087s0015 Kalax.0157s0055 Kalax.0006s0065 Kalax.0043s0085 Kalax.0616s0006
Kalax.0145s0027 Kalax.0845s0013 Kalax.0091s0041 Kalax.0905s0017 Kalax.0610s0008 Kalax.0267s0044 Kalax.0267s0039 Kalax.0955s0016 Kalax.0152s0093 Kalax.0041s0102 Kalax.0299s0029 Kalax.0608s0031 Kalax.0485s0038 Kalax.0572s0021 Kalax.0055s0064 Kalax.0040s0080 Kalax.0383s0023 Kalax.0051s0105 Kalax.0082s0086 Kalax.0063s0023 Kalax.0192s0055 Kalax.0222s0025 Kalax.0152s0019 Kalax.0265s0012 Kalax.0035s0033
Kalax.0067s0112 Kalax.0690s0014 Kalax.0275s0008 Kalax.0271s0017 Kalax.0592s0020 Kalax.0103s0029 Kalax.0301s0009 Kalax.0016s0150 Kalax.0625s0019 Kalax.1050s0001 Kalax.0136s0069 Kalax.0227s0030 Kalax.0178s0082 Kalax.0931s0005 Kalax.0109s0045 Kalax.0218s0077 Kalax.0225s0007 Kalax.0243s0012 Kalax.0211s0020 Kalax.1001s0003 Kalax.0283s0016 Kalax.1095s0005 Kalax.0634s0018 Kalax.0316s0046 Kalax.0905s0003
Kalax.0002s0264 Kalax.0868s0012 Kalax.0496s0017 Kalax.0156s0039 Kalax.0156s0059 Kalax.0050s0083 Kalax.0420s0016 Kalax.0258s0065 Kalax.0006s0232 Kalax.0701s0001 Kalax.1137s0001 Kalax.0062s0043 Kalax.0345s0008 Kalax.0076s0027 Kalax.0067s0062 Kalax.0831s0006 Kalax.0147s0039 Kalax.0330s0009 Kalax.0031s0009 Kalax.0207s0023 Kalax.0014s0038 Kalax.0147s0006 Kalax.0385s0006 Kalax.0855s0013 Kalax.0112s0065
Kalax.0588s0004 Kalax.0351s0030 Kalax.0028s0202 Kalax.0043s0075 Kalax.0557s0014 Kalax.0679s0017 Kalax.0485s0016 Kalax.0367s0014 Kalax.0020s0168 Kalax.0182s0021 Kalax.0246s0015 Kalax.0614s0002 Kalax.0430s0030 Kalax.0014s0175 Kalax.0029s0089 Kalax.0353s0024 Kalax.0857s0004 Kalax.0106s0042 Kalax.0009s0261 Kalax.0265s0004 Kalax.0153s0011 Kalax.0289s0046 Kalax.0693s0002 Kalax.0580s0018 Kalax.0945s0004
Kalax.0753s0012 Kalax.0443s0016 Kalax.0300s0051 Kalax.0233s0034 Kalax.0168s0003 Kalax.0038s0055 Kalax.0061s0153 Kalax.0873s0003 Kalax.0497s0021 Kalax.0136s0045 Kalax.0518s0001 Kalax.0609s0012 Kalax.0437s0014 Kalax.0071s0051 Kalax.0011s0172 Kalax.0115s0034 Kalax.0183s0049 Kalax.0051s0005 Kalax.0020s0184 Kalax.1222s0005 Kalax.0093s0011 Kalax.0063s0007 Kalax.0293s0023 Kalax.1083s0004 Kalax.0507s0020
Kalax.0011s0042 Kalax.0393s0017 Kalax.0235s0019 Kalax.0239s0002 Kalax.0016s0014 Kalax.0276s0016 Kalax.0724s0009 Kalax.0099s0071 Kalax.0166s0017 Kalax.0296s0017 Kalax.0219s0023 Kalax.0087s0041 Kalax.0097s0027 Kalax.0092s0082 Kalax.1349s0001 Kalax.0037s0148 Kalax.0116s0067 Kalax.0591s0020 Kalax.0178s0044 Kalax.0574s0011 Kalax.0006s0256 Kalax.0026s0023 Kalax.0118s0062 Kalax.0177s0039 Kalax.0059s0078
Kalax.0053s0133 Kalax.0130s0057 Kalax.0068s0051 Kalax.0005s0122 Kalax.0274s0016 Kalax.0407s0004 Kalax.1006s0010 Kalax.1301s0002 Kalax.0137s0078 Kalax.0322s0019 Kalax.1325s0011 Kalax.0258s0084 Kalax.0490s0018 Kalax.0278s0043 Kalax.0350s0022 Kalax.0407s0041 Kalax.0641s0004 Kalax.0024s0174 Kalax.0531s0012 Kalax.0669s0005 Kalax.0146s0003 Kalax.0002s0203 Kalax.0004s0289 Kalax.0057s0026 Kalax.0497s0030
Kalax.0033s0039 Kalax.0875s0008 Kalax.0502s0006 Kalax.0157s0007 Kalax.0205s0027 Kalax.0049s0139 Kalax.0114s0120 Kalax.0053s0008 Kalax.0222s0024 Kalax.0304s0014 Kalax.0858s0012 Kalax.0866s0006 Kalax.0037s0056 Kalax.0002s0065 Kalax.0119s0062 Kalax.0015s0195 Kalax.0160s0032 Kalax.0206s0049 Kalax.0231s0029 Kalax.0757s0015 Kalax.0558s0027 Kalax.1399s0002 Kalax.0711s0010 Kalax.0246s0012 Kalax.0576s0003
Kalax.0678s0014 Kalax.0430s0012 Kalax.0028s0058 Kalax.2308s0001 Kalax.0033s0115 Kalax.0140s0085 Kalax.0868s0022 Kalax.1290s0007 Kalax.0544s0002 Kalax.0108s0041 Kalax.0125s0035 Kalax.1667s0002 Kalax.0266s0042 Kalax.0060s0066 Kalax.0905s0013 Kalax.0012s0006 Kalax.0487s0008 Kalax.1376s0002 Kalax.0437s0041 Kalax.0233s0031 Kalax.0345s0009 Kalax.0006s0164 Kalax.0483s0005 Kalax.0310s0002 Kalax.0408s0021
Kalax.0421s0023 Kalax.1553s0002 Kalax.0662s0007 Kalax.0287s0024 Kalax.0327s0052 Kalax.0162s0023 Kalax.0693s0018 Kalax.0859s0008 Kalax.0126s0007 Kalax.0119s0008 Kalax.0818s0015 Kalax.0118s0016 Kalax.0159s0023 Kalax.0005s0250 Kalax.0036s0077 Kalax.0562s0016 Kalax.0334s0038 Kalax.0791s0011 Kalax.0078s0017 Kalax.0164s0064 Kalax.0983s0004 Kalax.1007s0001 Kalax.0008s0107 Kalax.0470s0031 Kalax.0862s0006
Kalax.0901s0001 Kalax.0194s0043 Kalax.0045s0134 Kalax.0822s0010 Kalax.1335s0003 Kalax.0209s0005 Kalax.0071s0059 Kalax.0505s0014 Kalax.0089s0085 Kalax.1308s0004 Kalax.0013s0145 Kalax.0046s0094 Kalax.0588s0017 Kalax.0903s0012 Kalax.0081s0113 Kalax.0677s0007 Kalax.0558s0014 Kalax.0437s0042 Kalax.0394s0051 Kalax.0031s0114 Kalax.0721s0012 Kalax.0262s0055 Kalax.0041s0039 Kalax.0013s0025 Kalax.0052s0034
Kalax.0854s0004 Kalax.0034s0110 Kalax.0360s0005 Kalax.0203s0051 Kalax.0514s0015 Kalax.0183s0005 Kalax.0279s0058 Kalax.0018s0035 Kalax.0710s0008 Kalax.0442s0048 Kalax.0025s0134 Kalax.0008s0108 Kalax.0316s0018 Kalax.0023s0171 Kalax.0896s0012 Kalax.1268s0001 Kalax.1211s0012 Kalax.0104s0064 Kalax.0935s0002 Kalax.0564s0001 Kalax.0034s0144 Kalax.0354s0042 Kalax.0052s0126 Kalax.0965s0004 Kalax.1536s0005
Kalax.0026s0125 Kalax.0164s0032 Kalax.0856s0003 Kalax.0110s0048 Kalax.0003s0241 Kalax.0770s0007 Kalax.0760s0017 Kalax.0013s0127 Kalax.0311s0014 Kalax.0007s0040 Kalax.0139s0074 Kalax.0599s0016 Kalax.0763s0002 Kalax.0339s0029 Kalax.0387s0047 Kalax.0160s0033 Kalax.0322s0046 Kalax.0506s0007 Kalax.0037s0022 Kalax.0351s0058 Kalax.1733s0001 Kalax.0307s0037 Kalax.0743s0002 Kalax.0078s0086 Kalax.0081s0070
Kalax.0148s0049 Kalax.1090s0008 Kalax.0117s0063 Kalax.0001s0132 Kalax.0007s0134 Kalax.0114s0114 Kalax.0050s0016 Kalax.0907s0016 Kalax.0542s0018 Kalax.0075s0073 Kalax.0030s0121 Kalax.0540s0013 Kalax.0348s0024 Kalax.0317s0014 Kalax.0100s0012 Kalax.0751s0012 Kalax.0018s0064 Kalax.0195s0010 Kalax.1409s0001 Kalax.0024s0104 Kalax.1085s0007 Kalax.0223s0018 Kalax.0691s0018 Kalax.0037s0013 Kalax.0203s0036
Kalax.0253s0026 Kalax.0051s0089 Kalax.1083s0001 Kalax.0310s0007 Kalax.0280s0032 Kalax.0509s0002 Kalax.0026s0189 Kalax.0139s0048 Kalax.0860s0014 Kalax.0020s0111 Kalax.0017s0222 Kalax.0740s0010 Kalax.0558s0009 Kalax.1088s0003 Kalax.0384s0002 Kalax.0437s0016 Kalax.1092s0002 Kalax.0375s0021 Kalax.0329s0046 Kalax.0458s0016 Kalax.0515s0022 Kalax.1270s0009 Kalax.0846s0008 Kalax.0007s0119 Kalax.0072s0071
Kalax.0039s0169 Kalax.0300s0009 Kalax.0024s0081 Kalax.0009s0030 Kalax.0217s0032 Kalax.0437s0006 Kalax.0752s0004 Kalax.0090s0061 Kalax.0057s0074 Kalax.0058s0092 Kalax.1284s0006 Kalax.0510s0010 Kalax.0660s0022 Kalax.1019s0010 Kalax.0011s0199 Kalax.0081s0022 Kalax.0803s0023 Kalax.0056s0067 Kalax.0239s0022 Kalax.0239s0004 Kalax.0992s0002 Kalax.0161s0046 Kalax.0115s0083 Kalax.0020s0011 Kalax.0785s0023
Kalax.0833s0006 Kalax.0109s0070 Kalax.0013s0086 Kalax.0282s0022 Kalax.0847s0003 Kalax.0167s0038 Kalax.1006s0006 Kalax.0449s0007 Kalax.0667s0024 Kalax.1696s0002 Kalax.0031s0020 Kalax.0387s0017 Kalax.0110s0079 Kalax.0417s0003 Kalax.0126s0054 Kalax.1001s0001 Kalax.0604s0008 Kalax.0021s0068 Kalax.0371s0055 Kalax.0108s0040 Kalax.0105s0044 Kalax.0427s0028 Kalax.0016s0158 Kalax.0733s0011 Kalax.0303s0023
Kalax.0034s0099 Kalax.0047s0056 Kalax.0174s0030 Kalax.0055s0145 Kalax.0407s0036 Kalax.0004s0225 Kalax.0322s0058 Kalax.0275s0041 Kalax.0008s0208 Kalax.0038s0119 Kalax.0869s0001 Kalax.0048s0019 Kalax.0133s0033 Kalax.0674s0024 Kalax.0045s0055 Kalax.0238s0032 Kalax.0201s0064 Kalax.0755s0013 Kalax.0127s0058 Kalax.0351s0016 Kalax.0027s0094 Kalax.0014s0160 Kalax.0017s0214 Kalax.0022s0179 Kalax.0045s0153
Kalax.0133s0044 Kalax.0917s0012 Kalax.0238s0067 Kalax.0100s0010 Kalax.1162s0001 Kalax.0262s0051 Kalax.0010s0006 Kalax.1090s0002 Kalax.0675s0016 Kalax.0276s0028 Kalax.0322s0032 Kalax.0069s0088 Kalax.0036s0133 Kalax.0042s0046 Kalax.0006s0035 Kalax.0739s0026 Kalax.0731s0011 Kalax.0279s0003 Kalax.1272s0005 Kalax.1043s0007 Kalax.0935s0011 Kalax.0045s0117 Kalax.0008s0205 Kalax.0032s0059 Kalax.0490s0001
Kalax.0297s0043 Kalax.0109s0055 Kalax.0327s0054 Kalax.0836s0010 Kalax.0019s0144 Kalax.0560s0001 Kalax.0678s0009 Kalax.0150s0046 Kalax.0695s0003 Kalax.0043s0135 Kalax.0179s0040 Kalax.0083s0012 Kalax.0028s0184 Kalax.0476s0016 Kalax.0386s0007 Kalax.1375s0006 Kalax.0329s0023 Kalax.1058s0007 Kalax.2342s0001 Kalax.0421s0046 Kalax.0056s0007 Kalax.0071s0066 Kalax.0043s0053 Kalax.0600s0025 Kalax.0249s0009
Kalax.0636s0019 Kalax.0089s0099 Kalax.0293s0029 Kalax.0614s0013 Kalax.0304s0036 Kalax.0026s0075 Kalax.0209s0032 Kalax.1092s0011 Kalax.0227s0012 Kalax.0146s0061 Kalax.0611s0002 Kalax.0031s0097 Kalax.1027s0007 Kalax.0002s0107 Kalax.0166s0042 Kalax.0713s0022 Kalax.1262s0007 Kalax.0454s0020 Kalax.0300s0041 Kalax.0061s0148 Kalax.0712s0014 Kalax.0020s0098 Kalax.0149s0062 Kalax.0527s0005 Kalax.0117s0008
Kalax.0014s0035 Kalax.0024s0145 Kalax.0050s0114 Kalax.0294s0021 Kalax.0036s0096 Kalax.0025s0129 Kalax.0250s0005 Kalax.0310s0010 Kalax.0636s0026 Kalax.0123s0001 Kalax.0341s0046 Kalax.0315s0023 Kalax.0225s0036 Kalax.0507s0012 Kalax.0760s0014 Kalax.1268s0006 Kalax.0335s0019 Kalax.0117s0091 Kalax.0533s0013 Kalax.1526s0004 Kalax.0033s0055 Kalax.0241s0057 Kalax.0011s0076 Kalax.0028s0089 Kalax.0052s0071
Kalax.0542s0013 Kalax.0205s0007 Kalax.0437s0046 Kalax.1399s0007 Kalax.1176s0008 Kalax.0005s0185 Kalax.0758s0003 Kalax.0013s0100 Kalax.0093s0022 Kalax.0415s0009 Kalax.0028s0107 Kalax.1404s0007 Kalax.0003s0266 Kalax.0073s0021 Kalax.0209s0025 Kalax.1362s0001 Kalax.0051s0084 Kalax.0019s0141 Kalax.0419s0028 Kalax.0196s0034 Kalax.0109s0099 Kalax.0056s0138 Kalax.0015s0008 Kalax.1688s0002 Kalax.0021s0073
Kalax.0537s0017 Kalax.0132s0044 Kalax.0016s0162 Kalax.0007s0213 Kalax.0099s0080 Kalax.0229s0061 Kalax.0219s0016 Kalax.0016s0121 Kalax.0344s0009 Kalax.0114s0113 Kalax.1296s0006 Kalax.0061s0065 Kalax.0092s0033 Kalax.0164s0086 Kalax.1005s0009 Kalax.0020s0119 Kalax.0092s0034 Kalax.0265s0042 Kalax.0377s0021 Kalax.0087s0039 Kalax.2118s0001 Kalax.0217s0025 Kalax.0867s0007 Kalax.1528s0005 Kalax.0015s0179
Kalax.0494s0005 Kalax.0560s0008 Kalax.0027s0016 Kalax.0152s0027 Kalax.0050s0033 Kalax.1319s0008 Kalax.0422s0030 Kalax.0205s0014 Kalax.0781s0006 Kalax.0063s0141 Kalax.0001s0096 Kalax.0997s0009 Kalax.0351s0018 Kalax.0025s0020 Kalax.0835s0004 Kalax.0100s0077 Kalax.0018s0183 Kalax.0007s0070 Kalax.0023s0094 Kalax.0911s0001 Kalax.0326s0014 Kalax.0158s0034 Kalax.0364s0025 Kalax.0211s0051 Kalax.0345s0054
Kalax.0199s0009 Kalax.0421s0026 Kalax.0347s0050 Kalax.0091s0109 Kalax.0497s0028 Kalax.0009s0012 Kalax.0141s0015 Kalax.0102s0074 Kalax.0034s0150 Kalax.0009s0267 Kalax.0013s0088 Kalax.0132s0037 Kalax.0540s0014 Kalax.0776s0015 Kalax.0030s0045 Kalax.0310s0047 Kalax.0445s0039 Kalax.0341s0009 Kalax.0324s0021 Kalax.0541s0023 Kalax.1031s0018 Kalax.1968s0001 Kalax.0258s0079 Kalax.0214s0009 Kalax.0521s0003
Kalax.0002s0220 Kalax.0279s0011 Kalax.0670s0031 Kalax.0233s0043 Kalax.0385s0020 Kalax.0387s0007 Kalax.0596s0029 Kalax.0909s0014 Kalax.0046s0023 Kalax.0229s0066 Kalax.0822s0015 Kalax.0103s0085 Kalax.0708s0018 Kalax.0036s0132 Kalax.0055s0022 Kalax.1041s0014 Kalax.0244s0019 Kalax.0050s0027 Kalax.0231s0055 Kalax.0828s0006 Kalax.0615s0001 Kalax.0662s0004 Kalax.0253s0051 Kalax.0708s0014 Kalax.1074s0009
Kalax.0395s0013 Kalax.0401s0010 Kalax.0080s0016 Kalax.0050s0115 Kalax.0314s0041 Kalax.0056s0133 Kalax.0039s0058 Kalax.0492s0040 Kalax.0032s0080 Kalax.0039s0108 Kalax.0206s0064 Kalax.0001s0087 Kalax.0153s0002 Kalax.1296s0002 Kalax.0232s0037 Kalax.0085s0107 Kalax.0308s0003 Kalax.0036s0136 Kalax.1096s0007 Kalax.0829s0005 Kalax.1030s0014 Kalax.0046s0101 Kalax.0092s0037 Kalax.0283s0018 Kalax.0179s0060
Kalax.1376s0006 Kalax.0033s0093 Kalax.0009s0062 Kalax.0154s0004 Kalax.0011s0062 Kalax.0589s0001 Kalax.1191s0004 Kalax.0428s0007 Kalax.0522s0012 Kalax.0021s0057 Kalax.0006s0051 Kalax.0313s0022 Kalax.0006s0026 Kalax.0568s0021 Kalax.0605s0009 Kalax.0087s0057 Kalax.0044s0151 Kalax.0506s0015 Kalax.0158s0042 Kalax.0172s0012 Kalax.0060s0027 Kalax.0008s0160 Kalax.0027s0026 Kalax.1431s0002 Kalax.0847s0005
Kalax.1128s0003 Kalax.0373s0031 Kalax.1294s0004 Kalax.2189s0001 Kalax.0414s0015 Kalax.0310s0003 Kalax.0150s0063 Kalax.0232s0057 Kalax.0289s0027 Kalax.0835s0002 Kalax.0017s0019 Kalax.0911s0018 Kalax.0096s0033 Kalax.0046s0038 Kalax.0105s0058 Kalax.0660s0015 Kalax.0178s0084 Kalax.0156s0010 Kalax.0529s0017 Kalax.0439s0009 Kalax.0413s0032 Kalax.0012s0057 Kalax.0174s0043 Kalax.0094s0016 Kalax.1081s0021
Kalax.0009s0110 Kalax.0319s0030 Kalax.1607s0005 Kalax.0723s0008 Kalax.0339s0003 Kalax.0105s0080 Kalax.0089s0007 Kalax.0062s0103 Kalax.1041s0012 Kalax.0161s0004 Kalax.0056s0008 Kalax.0126s0071 Kalax.0487s0030 Kalax.0053s0068 Kalax.1314s0004 Kalax.1149s0001 Kalax.0297s0030 Kalax.1151s0001 Kalax.0080s0056 Kalax.0162s0029 Kalax.0035s0139 Kalax.0984s0002 Kalax.0093s0077 Kalax.0594s0017 Kalax.0269s0043
Kalax.1742s0002 Kalax.0432s0031 Kalax.0457s0039 Kalax.0653s0008 Kalax.0268s0024 Kalax.0794s0011 Kalax.0135s0069 Kalax.0004s0040 Kalax.0037s0088 Kalax.0616s0023 Kalax.0105s0013 Kalax.0165s0057 Kalax.0063s0139 Kalax.0236s0024 Kalax.0266s0037 Kalax.0238s0027 Kalax.0204s0082 Kalax.0055s0140 Kalax.0085s0075 Kalax.0735s0020 Kalax.0004s0192 Kalax.0473s0019 Kalax.0419s0011 Kalax.1101s0010 Kalax.0137s0036
Kalax.1254s0011 Kalax.1395s0002 Kalax.0284s0051 Kalax.0302s0022 Kalax.0225s0019 Kalax.0422s0008 Kalax.0062s0060 Kalax.0241s0044 Kalax.0543s0003 Kalax.0468s0005 Kalax.1015s0002 Kalax.0735s0018 Kalax.0229s0041 Kalax.0298s0058 Kalax.0004s0080 Kalax.0189s0037 Kalax.0467s0009 Kalax.0485s0023 Kalax.0414s0019 Kalax.0050s0052 Kalax.0933s0012 Kalax.0869s0002 Kalax.0126s0056 Kalax.0607s0005 Kalax.0102s0094
Kalax.0943s0012 Kalax.0018s0024 Kalax.0128s0065 Kalax.0709s0015 Kalax.0434s0037 Kalax.0366s0031 Kalax.0361s0039 Kalax.0039s0121 Kalax.0036s0103 Kalax.0239s0033 Kalax.0190s0061 Kalax.0647s0006 Kalax.0049s0112 Kalax.0008s0150 Kalax.0354s0014 Kalax.0555s0025 Kalax.0777s0015 Kalax.0482s0024 Kalax.0778s0010 Kalax.0682s0016 Kalax.0014s0051 Kalax.0004s0108 Kalax.0034s0091 Kalax.0232s0023 Kalax.0034s0152
Kalax.0068s0022 Kalax.0670s0019 Kalax.0874s0010 Kalax.0184s0014 Kalax.0133s0016 Kalax.0168s0078 Kalax.0041s0139 Kalax.0195s0032 Kalax.0142s0033 Kalax.0017s0219 Kalax.0610s0027 Kalax.0246s0016 Kalax.0758s0002 Kalax.1764s0001 Kalax.0468s0032 Kalax.0189s0011 Kalax.0747s0006 Kalax.0010s0130 Kalax.0594s0014 Kalax.0047s0045 Kalax.0371s0041 Kalax.0135s0054 Kalax.0013s0041 Kalax.0786s0011 Kalax.0097s0076
Kalax.0647s0001 Kalax.0064s0002 Kalax.0905s0007 Kalax.0227s0028 Kalax.0002s0286 Kalax.0312s0011 Kalax.0051s0118 Kalax.0156s0061 Kalax.0091s0082 Kalax.0013s0111 Kalax.1011s0001 Kalax.0093s0050 Kalax.0035s0041 Kalax.0022s0141 Kalax.0542s0017 Kalax.0186s0057 Kalax.0101s0034 Kalax.0164s0065 Kalax.0061s0071 Kalax.0670s0028 Kalax.0038s0139 Kalax.0179s0082 Kalax.0790s0007 Kalax.1864s0001 Kalax.0781s0001
Kalax.0241s0035 Kalax.0368s0018 Kalax.0471s0014 Kalax.0006s0150 Kalax.0613s0007 Kalax.0605s0012 Kalax.0338s0025 Kalax.0166s0071 Kalax.0327s0041 Kalax.0451s0061 Kalax.1921s0002 Kalax.1363s0003 Kalax.0024s0057 Kalax.0657s0005 Kalax.0204s0085 Kalax.0033s0079 Kalax.0026s0177 Kalax.0257s0032 Kalax.0915s0010 Kalax.0164s0075 Kalax.0142s0021 Kalax.0596s0033 Kalax.0009s0067 Kalax.0018s0038 Kalax.0346s0036
Kalax.0023s0054 Kalax.1019s0001 Kalax.0036s0062 Kalax.0866s0001 Kalax.0384s0032 Kalax.0709s0014 Kalax.0381s0001 Kalax.0846s0011 Kalax.1244s0001 Kalax.0154s0035 Kalax.0877s0008 Kalax.0351s0022 Kalax.0579s0018 Kalax.0070s0074 Kalax.0826s0010 Kalax.0088s0097 Kalax.0006s0221 Kalax.0024s0127 Kalax.0048s0069 Kalax.0020s0197 Kalax.1952s0002 Kalax.0518s0003 Kalax.0149s0012 Kalax.0255s0034 Kalax.0009s0090
Kalax.0002s0282 Kalax.0740s0008 Kalax.1017s0011 Kalax.0688s0014 Kalax.0002s0292 Kalax.0670s0006 Kalax.0717s0008 Kalax.0038s0037 Kalax.0154s0043 Kalax.0066s0083 Kalax.0515s0016 Kalax.0660s0003 Kalax.0145s0003 Kalax.0254s0009 Kalax.0640s0013 Kalax.0124s0068 Kalax.0131s0052 Kalax.0111s0048 Kalax.0018s0134 Kalax.0132s0015 Kalax.0008s0124 Kalax.0621s0002 Kalax.0097s0038 Kalax.0109s0009 Kalax.0020s0047
Kalax.0361s0019 Kalax.0377s0031 Kalax.0132s0073 Kalax.0258s0003 Kalax.0329s0027 Kalax.0013s0186 Kalax.0315s0019 Kalax.0544s0033 Kalax.0176s0062 Kalax.0029s0012 Kalax.0024s0142 Kalax.0191s0035 Kalax.0232s0025 Kalax.0020s0170 Kalax.0086s0037 Kalax.0019s0167 Kalax.0299s0010 Kalax.0076s0041 Kalax.0109s0095 Kalax.0293s0008 Kalax.0336s0006 Kalax.0261s0030 Kalax.0210s0009 Kalax.0136s0111 Kalax.0574s0030
Kalax.0238s0016 Kalax.0328s0011 Kalax.0152s0095 Kalax.1141s0003 Kalax.0573s0019 Kalax.0010s0209 Kalax.0016s0091 Kalax.0773s0032 Kalax.0354s0030 Kalax.1392s0004 Kalax.0608s0026 Kalax.0669s0013 Kalax.0131s0039 Kalax.0746s0017 Kalax.0310s0014 Kalax.0249s0030 Kalax.0346s0009 Kalax.0012s0190 Kalax.0435s0004 Kalax.0025s0088 Kalax.0040s0099 Kalax.0311s0008 Kalax.0302s0044 Kalax.0073s0003 Kalax.0047s0054
Kalax.0029s0119 Kalax.0752s0021 Kalax.0491s0018 Kalax.0294s0022 Kalax.0453s0013 Kalax.0122s0063 Kalax.0036s0141 Kalax.0086s0090 Kalax.0057s0087 Kalax.0288s0016 Kalax.0071s0078 Kalax.0114s0098 Kalax.0047s0097 Kalax.0026s0087 Kalax.1037s0002 Kalax.0373s0033 Kalax.0126s0060 Kalax.0617s0007 Kalax.1026s0011 Kalax.0026s0147 Kalax.0282s0008 Kalax.0398s0027 Kalax.0177s0023 Kalax.0176s0056 Kalax.0179s0054
Kalax.0109s0025 Kalax.0031s0071 Kalax.0660s0031 Kalax.0069s0091 Kalax.0035s0036 Kalax.0531s0016 Kalax.0710s0001 Kalax.0061s0095 Kalax.1207s0005 Kalax.0028s0109 Kalax.0099s0075 Kalax.1139s0006 Kalax.0294s0013 Kalax.0516s0031 Kalax.0263s0008 Kalax.0608s0016 Kalax.0028s0124 Kalax.0682s0003 Kalax.0772s0009 Kalax.0533s0012 Kalax.0155s0057 Kalax.0365s0030 Kalax.0004s0301 Kalax.0447s0004 Kalax.0407s0046
Kalax.0331s0020 Kalax.0002s0216 Kalax.0278s0055 Kalax.0671s0003 Kalax.0049s0088 Kalax.1234s0004 Kalax.0467s0012 Kalax.0067s0023
